A KEGG organism pathway
Organism: Labilibaculum antarcticum (Prokaryotes > Bacteria > Bacteroidota > Labilibaculum)
Derived from the reference map by orthology, which does not show that the pathway is active here.

Reactions:
- L-Arginine <=> D-Arginine (R00567, EC 5.1.1.10). Catalysed by amino-acid racemase: ALGA_3537.
- L-Alanine <=> D-Alanine (R00401, EC 5.1.1.1). Catalysed by alanine racemase: ALGA_1653; Alr-MurF fusion protein: ALGA_2375.
- D-Alanine => D-Alanyl-D-alanine. ATP + 2 D-Alanine <=> ADP + Orthophosphate + D-Alanyl-D-alanine (R01150, EC 6.3.2.4). Catalysed by D-alanine-D-alanine ligase: ALGA_2341.
- L-Glutamine <=> D-Glutamine (R00579, EC 5.1.1.10). Catalysed by amino-acid racemase: ALGA_3537.
- D-Glutamine => D-Glutamate. D-Glutamine + H2O <=> D-Glutamate + Ammonia (R01579, EC 3.5.1.2). Catalysed by glutaminase: ALGA_2867.
- D-Glutamate => UDP-N-acetylmuramoyl-L-alanyl-D-glutamate. ATP + UDP-N-acetylmuramoyl-L-alanine + D-Glutamate <=> ADP + Orthophosphate + UDP-N-acetylmuramoyl-L-alanyl-D-glutamate (R02783, EC 6.3.2.9). Catalysed by UDP-N-acetylmuramoylalanine--D-glutamate ligase: ALGA_2286.
- N-Acetyl-D-glutamate <=> N-Acetyl-L-glutamate (R13097, EC 5.1.1.25). Catalysed by L-Ala-D/L-Glu epimerase / N-acetyl-D-glutamate racemase: ALGA_2171.
- L-Glutamate <=> D-Glutamate (R00260, EC 5.1.1.3). Catalysed by glutamate racemase: ALGA_1081.
- L-Serine <=> D-Serine (R00589, EC 5.1.1.10). Catalysed by amino-acid racemase: ALGA_3537.
- L-Ornithine <=> D-Ornithine (R00672, EC 5.1.1.10, 5.1.1.12). Catalysed by ornithine racemase: ALGA_1652; amino-acid racemase: ALGA_3537.
- L-Cysteine <=> D-Cysteine (R00903, EC 5.1.1.10). Catalysed by amino-acid racemase: ALGA_3537.
- LL-2,6-Diaminoheptanedioate <=> meso-2,6-Diaminoheptanedioate (R02735, EC 5.1.1.7). Catalysed by diaminopimelate epimerase: ALGA_2953.
- meso-2,6-Diaminoheptanedioate => L-Lysine. meso-2,6-Diaminoheptanedioate <=> L-Lysine + CO2 (R00451, EC 4.1.1.20). Catalysed by diaminopimelate decarboxylase: ALGA_3420, ALGA_3630.
- L-Lysine <=> D-Lysine (R00460, EC 5.1.1.10). Catalysed by amino-acid racemase: ALGA_3537.
- D-Lysine <=> (2R,5S)-2,5-Diaminohexanoate (R02852, EC 5.4.3.3). Catalysed by beta-lysine 5,6-aminomutase alpha subunit: ALGA_2260; beta-lysine 5,6-aminomutase beta subunit: ALGA_2261.

Name of this pathway: D-Amino acid metabolism - Labilibaculum antarcticum
KEGG pathway mbas00470
Class: Metabolism > Metabolism of other amino acids
